Organism: Gilvimarinus DA14, genome GCF_024204685.1 (Gammaproteobacteria); 4 of 4 orthologous groups of one pathway present.

- SerA, Phosphoglycerate dehydrogenase (COG0111; EC 1.1.1.95): NHM04_RS06145 (WP_254266113.1, 379 aa), NHM04_RS09710 (WP_254263594.1, 409 aa), NHM04_RS17030 (WP_254264950.1, 391 aa)
  (2R)-3-phosphoglycerate + NAD(+) = 3-phosphooxypyruvate + NADH + H(+)
- SerC, Phosphoserine aminotransferase (COG1932; EC 2.6.1.52): NHM04_RS17025 (WP_254264949.1, 371 aa)
  (1) O-phospho-L-serine + 2-oxoglutarate = 3-phosphooxypyruvate + L-glutamate. (2) 4-(phosphooxy)-L-threonine + 2-oxoglutarate = (R)-3-hydroxy-2-oxo-4-phosphooxybutanoate + L-glutamate
- SerB, Phosphoserine phosphatase (COG0560; EC 3.1.3.3): NHM04_RS02005 (WP_254265382.1, 205 aa), NHM04_RS07870 (WP_254266431.1, 219 aa), NHM04_RS08625 (WP_254266571.1, 405 aa), NHM04_RS08880 (WP_254263438.1, 335 aa), NHM04_RS09565 (WP_254263567.1, 228 aa)
  (1) O-phospho-L-serine + H2O = L-serine + phosphate. (2) O-phospho-D-serine + H2O = D-serine + phosphate
- GlyA, Glycine/serine hydroxymethyltransferase (COG0112; EC 2.1.2.1): NHM04_RS08390 (WP_253968897.1, 420 aa)
  (6R)-5,10-methylene-5,6,7,8-tetrahydrofolate + glycine + H2O = (6S)-5,6,7,8-tetrahydrofolate + L-serine

Pathway or system: Serine biosynthesis.
